One subsystem of Path2Models BMID000000140991, a genome-scale metabolic model of Schistosoma mansoni: 20 reactions and 29 genes.
The model assigns no subsystems; reactions are grouped by the KEGG pathway of their KEGG reaction, so a group may be only a fragment of its pathway. Arrows are two-way because the pipeline did not curate directions.

1. L-serine hydro-lyase (adding homocysteine; L-cystathionine-forming), EC 4.2.1.22
   H2O + L-cystathionine dizwitterion ⇌ homocysteine zwitterion + L-serine  (intracellular)
   Genes: Smp_125070_1 or Smp_125070_2

2. S-Adenosyl-L-homocysteine hydrolase, EC 3.3.1.1
   S-adenosyl-L-homocysteine + H2O ⇌ homocysteine zwitterion + adenosine  (intracellular)
   Genes: Smp_028440_1 or Smp_096020_2 or Smp_096020_3 or MetaCyc_SMP_028440_2_MONOMER or MetaCyc_SMP_028440_1_MONOMER or MetaCyc_SMP_028440_3_MONOMER or MetaCyc_SMP_096020_3_MONOMER or MetaCyc_SMP_096020_1_MONOMER or MetaCyc_SMP_096020_2_MONOMER

3. S-Adenosyl-L-methionine:L-homocysteine S-methyltransferase, EC 2.1.1.-, 2.1.1.10
   H(+) + S-adenosyl-L-homocysteine + L-methionine zwitterion ⇌ homocysteine zwitterion + S-adenosyl-L-methionine  (intracellular)
   Genes: Smp_147610

4. ATP:L-methionine S-adenosyltransferase, EC 2.5.1.6
   H2O + ATP + L-methionine zwitterion ⇌ diphosphate(3-) + S-adenosyl-L-methionine + phosphate  (intracellular)
   Genes: Smp_002080 or MetaCyc_SMP_002080_MONOMER

5. S-Adenosyl-L-methionine:DNA (cytosine-5-)-methyltransferase, EC 2.1.1.37
   H(+) + a DNA 5-methylcytosine + S-adenosyl-L-homocysteine ⇌ DNA-Cytosines + S-adenosyl-L-methionine  (intracellular)
   Genes: MetaCyc_SMP_145390_MONOMER

6. 5-Methyltetrahydrofolate:L-homocysteine S-methyltransferase, EC 2.1.1.13, 2.1.1.14
   L-methionine zwitterion + (6S)-5,6,7,8-tetrahydrofolate ⇌ homocysteine zwitterion + 5-methyltetrahydrofolate(2-)  (intracellular)
   Genes: Smp_147610

7. Trimethylaminoacetate:L-homosysteine S-methyltransferase, EC 2.1.1.5
   homocysteine zwitterion + betaine ⇌ N,N-dimethylglycine zwitterion + L-methionine zwitterion  (intracellular)
   Genes: Smp_147610

8. 5-Methyltetrahydropteroyltri-L-glutamate:L-homocysteine S-methyltransferase, EC 2.1.1.14
   homocysteine zwitterion + 5-methyltetrahydropteroyltri-L-glutamate(4-) ⇌ tetrahydropteroyltri-L-glutamate(4-) + L-methionine zwitterion  (intracellular)
   Genes: Smp_147610

9. L-cystathionine L-homocysteine-lyase (deaminating; pyruvate-forming), EC 4.4.1.8
   H2O + L-cystathionine dizwitterion ⇌ homocysteine zwitterion + NH4(+) + pyruvate  (intracellular)
   Genes: MetaCyc_SMP_083650_MONOMER

10. L-cystathionine cysteine-lyase (deaminating; 2-oxobutanoate-forming), EC 4.4.1.1
   H2O + L-cystathionine dizwitterion ⇌ NH4(+) + 2-oxobutanoate + L-cysteine zwitterion  (intracellular)
   Genes: Smp_083650

11. L-Cysteine:oxygen oxidoreductase, EC 1.13.11.20
   H(+) + 3-sulfino-L-alanine ⇌ dioxygen + L-cysteine zwitterion  (intracellular)
   Genes: Smp_165750 or MetaCyc_SMP_165750_MONOMER

12. L-Cysteine hydrogen-sulfide-lyase (deaminating; pyruvate-forming), EC 4.1.99.1, 4.4.1.1, 4.4.1.8
   H2O + L-cysteine zwitterion ⇌ H(+) + NH4(+) + pyruvate + hydrogen sulfide  (intracellular)
   Genes: Smp_083650

13. O3-acetyl-L-serine:hydrogen-sulfide 2-amino-2-carboxyethyltransferase, EC 2.5.1.47, 2.5.1.49, 2.5.1.65, 4.2.99.8
   acetate + L-cysteine zwitterion ⇌ O-acetyl-L-serine zwitterion + hydrogen sulfide  (intracellular)
   Genes: MetaCyc_SMP_125070_1_MONOMER or MetaCyc_SMP_125070_2_MONOMER

14. L-Cystine L-Cysteine-lyase (deaminating), EC 4.4.1.1, 4.4.1.8
   H2O + L-cystine zwitterion ⇌ NH4(+) + pyruvate + 3-disulfanyl-L-alanine zwitterion  (intracellular)
   Genes: Smp_083650

15. L-cysteine:2-oxoglutarate aminotransferase, EC 2.6.1.1
   2-oxoglutarate + L-cysteine zwitterion ⇌ 3-mercaptopyruvate + glutamate(1-)  (intracellular)
   Genes: Smp_049150 or Smp_064380

16. 3-Mercaptolactate:NAD+ oxidoreductase, EC 1.1.1.27
   H(+) + NADH(2-) + 3-mercaptopyruvate ⇌ NAD(+) + 3-Mercaptolactate  (intracellular)
   Genes: Smp_038950 or Smp_038960

17. L-Cysteine:2-oxoglutarate aminotransferase, EC 2.6.1.1, 2.6.1.3
   2-oxoglutarate + L-cysteine zwitterion ⇌ 3-mercaptopyruvate + L-glutamate  (intracellular)
   Genes: Smp_049150 or Smp_064380

18. L-cysteate:2-oxoglutarate aminotransferase, EC 2.6.1.1
   2-oxoglutarate + L-cysteate(1-) ⇌ 3-sulfonatopyruvate(2-) + L-glutamate  (intracellular)
   Genes: Smp_049150 or Smp_064380

19. 3-sulfino-L-alanine:2-oxoglutarate aminotransferase, EC 2.6.1.-, 2.6.1.1
   2-oxoglutarate + 3-sulfino-L-alanine ⇌ 3-sulfinyl-pyruvate + L-glutamate  (intracellular)
   Genes: Smp_049150 or Smp_064380

20. S-methyl-5'-thioadenosine:phosphate S-methyl-5-thio-alpha-D-ribosyl-transferase, EC 2.4.2.28
   adenine + S-methyl-5-thio-alpha-D-ribose 1-phosphate(2-) ⇌ 5'-S-methyl-5'-thioadenosine + phosphate  (intracellular)
   Genes: Smp_028190 or MetaCyc_SMP_028190_MONOMER or MetaCyc_SMP_171620_MONOMER or MetaCyc_SMP_102440_MONOMER

Genes: Smp_125070_1, Smp_125070_2, Smp_083650, Smp_028190, MetaCyc_SMP_028190_MONOMER, MetaCyc_SMP_171620_MONOMER, MetaCyc_SMP_102440_MONOMER, Smp_002080, MetaCyc_SMP_002080_MONOMER, Smp_028440_1, Smp_096020_2, Smp_096020_3, MetaCyc_SMP_028440_2_MONOMER, MetaCyc_SMP_028440_1_MONOMER, MetaCyc_SMP_028440_3_MONOMER, MetaCyc_SMP_096020_3_MONOMER, MetaCyc_SMP_096020_1_MONOMER, MetaCyc_SMP_096020_2_MONOMER, Smp_147610, Smp_049150, Smp_064380, Smp_165750, MetaCyc_SMP_165750_MONOMER, Smp_038950, Smp_038960, MetaCyc_SMP_145390_MONOMER, MetaCyc_SMP_125070_1_MONOMER, MetaCyc_SMP_125070_2_MONOMER, MetaCyc_SMP_083650_MONOMER

Subsystem: Cysteine and methionine metabolism